MapMan bin: RNA biosynthesis > DNA-dependent RNA polymerase (Pol) complexes > Pol II catalytic components > subunit 1
Species: Arabidopsis thaliana
Database: MapMan bin assignment (PLAZA 5.0)
Identifier: 15.1.2.1
Parent bin: RNA biosynthesis > DNA-dependent RNA polymerase (Pol) complexes > Pol II catalytic components

Genes assigned to this bin (1):
- NRPB1 (RNA polymerase II large subunit)
